A KEGG organism pathway
Organism: Stieleria neptunia (Prokaryotes > Bacteria > Planctomycetota > Stieleria)
The steps and any description are KEGG's general ones. This genome's genes are matched to them by orthology.

## Reaction sequence 1
1) L-Aspartate => Iminoaspartate. L-Aspartate + Oxygen <=> Iminoaspartate + Hydrogen peroxide (R00481, EC 1.4.3.16). Catalysed by L-aspartate oxidase: nadB (Enr13x_42680).
2) Iminoaspartate => Quinolinate. Quinolinate + 2 H2O + Orthophosphate <=> Iminoaspartate + Glycerone phosphate (R04292, EC 2.5.1.72). Catalysed by quinolinate synthase: nadA (Enr13x_33670).
3) Quinolinate => Nicotinate D-ribonucleotide. Nicotinate D-ribonucleotide + Diphosphate + CO2 <=> Quinolinate + 5-Phospho-alpha-D-ribose 1-diphosphate (R03348, EC 2.4.2.19). Catalysed by nicotinate-nucleotide pyrophosphorylase (carboxylating): nadC (Enr13x_61140).
4) Nicotinate D-ribonucleotide <=> Deamino-NAD+. ATP + Nicotinate D-ribonucleotide <=> Diphosphate + Deamino-NAD+ (R03005, EC 2.7.7.1, 2.7.7.18). Catalysed by nicotinate-nucleotide adenylyltransferase: nadD (Enr13x_69340); HTH-type transcriptional regulator, transcriptional repressor of NAD biosynthesis genes: nadR (Enr13x_75260).
5) Deamino-NAD+ => NAD+. ATP + Deamino-NAD+ + L-Glutamine + H2O <=> AMP + Diphosphate + NAD+ + L-Glutamate (R00257, EC 6.3.5.1). Catalysed by NAD+ synthase (glutamine-hydrolysing): nadE (Enr13x_10270).

## Further reactions
* Succinate semialdehyde => Succinate. Succinate semialdehyde + NAD+ + H2O <=> Succinate + NADH + H+ (R00713, EC 1.2.1.16). Catalysed by succinate-semialdehyde dehydrogenase / glutarate-semialdehyde dehydrogenase: gabD1 (Enr13x_16280).
* Succinate semialdehyde => Succinate. Succinate semialdehyde + NADP+ + H2O <=> Succinate + NADPH + H+ (R00714, EC 1.2.1.16, 1.2.1.79). Catalysed by succinate-semialdehyde dehydrogenase / glutarate-semialdehyde dehydrogenase: gabD1.
* Nicotinate D-ribonucleotide <=> Nicotinate. Nicotinate D-ribonucleotide + Diphosphate + ADP + Orthophosphate <=> Nicotinate + 5-Phospho-alpha-D-ribose 1-diphosphate + ATP + H2O + H+ (R01724, EC 6.3.4.21). Catalysed by nicotinate phosphoribosyltransferase: pncB2 (Enr13x_43380).
* Nicotinate D-ribonucleotide => Nicotinate D-ribonucleoside. Nicotinate D-ribonucleotide + H2O <=> Nicotinate D-ribonucleoside + Orthophosphate (R03346, EC 3.1.3.5). Catalysed by 5'/3'-nucleotidase: surE_1 (Enr13x_61490), surE_2 (Enr13x_63220).
* Nicotinate D-ribonucleoside <=> Nicotinate. Nicotinate D-ribonucleoside + Orthophosphate <=> Nicotinate + alpha-D-Ribose 1-phosphate + H+ (R02295, EC 2.4.2.1). Catalysed by purine-nucleoside phosphorylase: punA_1 (Enr13x_24850), punA_2 (Enr13x_24860).
* Nicotinamide => Nicotinate. Nicotinamide + H2O <=> Nicotinate + Ammonia (R01268, EC 3.5.1.19). Catalysed by nicotinamidase/pyrazinamidase: Enr13x_43360.
* Nicotinamide D-ribonucleotide <=> NAD+. ATP + Nicotinamide D-ribonucleotide <=> Diphosphate + NAD+ (R00137, EC 2.7.7.1, 2.7.7.18). Catalysed by nicotinate-nucleotide adenylyltransferase: nadD; HTH-type transcriptional regulator, transcriptional repressor of NAD biosynthesis genes: nadR.
* NAD+ => NADP+. ATP + NAD+ <=> ADP + NADP+ (R00104, EC 2.7.1.23). Catalysed by NAD+ kinase: ppnK (Enr13x_22570).
* NAD+ <=> NADP+. NADPH + NAD+ <=> NADP+ + NADH (R00112, EC 1.6.1.1). Catalysed by NAD(P) transhydrogenase: sthA (Enr13x_11230).
* NAD+ => Nicotinamide. NAD+ + Histone N6-acetyl-L-lysine + H2O <=> Nicotinamide + Histone-L-lysine + O-Acetyl-ADP-ribose + H+ (R10633, EC 2.3.1.286). Catalysed by NAD-dependent protein deacetylase/lipoamidase: cobB (Enr13x_57980).
* NAD+ => Nicotinamide. NAD+ + Protein N6-acetyl-L-lysine + H2O <=> Nicotinamide + Protein lysine + O-Acetyl-ADP-ribose + H+ (R10634, EC 2.3.1.286). Catalysed by NAD-dependent protein deacetylase/lipoamidase: cobB.
* NAD+ <=> NADP+. NADPH + NAD+ + H+ <=> NADP+ + NADH + H+ (R13176, EC 7.1.1.1). Catalysed by proton-translocating NAD(P)+ transhydrogenase subunit alpha: pntA (Enr13x_58630); proton-translocating NAD(P)+ transhydrogenase subunit beta: pntB (Enr13x_58620).
* Nicotinamide D-ribonucleotide => Nicotinate D-ribonucleotide. Nicotinamide D-ribonucleotide + H2O <=> Nicotinate D-ribonucleotide + Ammonia (R02322, EC 3.5.1.42). Catalysed by nicotinamide-nucleotide amidase: pncC (Enr13x_72790).
* Nicotinamide D-ribonucleotide => Nicotinamide-beta-riboside. Nicotinamide D-ribonucleotide + H2O <=> Nicotinamide-beta-riboside + Orthophosphate (R02323, EC 3.1.3.5). Catalysed by 5'/3'-nucleotidase: surE_1, surE_2.
* Nicotinamide-beta-riboside <=> Nicotinamide. Nicotinamide-beta-riboside + Orthophosphate <=> Nicotinamide + alpha-D-Ribose 1-phosphate (R02294, EC 2.4.2.1). Catalysed by purine-nucleoside phosphorylase: punA_1, punA_2.
* Nicotinamide-beta-riboside => Nicotinamide D-ribonucleotide. ATP + Nicotinamide-beta-riboside <=> ADP + Nicotinamide D-ribonucleotide (R02324, EC 2.7.1.22). Catalysed by HTH-type transcriptional regulator, transcriptional repressor of NAD biosynthesis genes: nadR.

The pathway described above: Nicotinate and nicotinamide metabolism - Stieleria neptunia
KEGG pathway snep00760
Class: Metabolism > Metabolism of cofactors and vitamins

## Modules complete in this genome
* NAD biosynthesis, aspartate => quinolinate => NAD (M00115)
